Pathway: Viral life cycle - HIV-1 - Gavialis gangeticus (Gharial)
KEGG pathway ggn03250
Organism: Gavialis gangeticus (Gharial) (Eukaryotes > Animals > Reptiles > Crocodylia)
Projected from a reference pathway through KEGG orthologs, so not all of it need apply to this organism.
Class: Genetic Information Processing > Information processing in viruses

Interactions and regulation (reference wiring, genes placed by orthology)
TNPO3 binds CPSF6.
CPSF6 binds TNPO3.
RAN binds XPO1.
AFF4 binds CDK9, CCNT2, ELL/ELL2 and MLLT1/MLLT3.
CDK9 phosphorylates NELFA/NELFB/NELFCD and SUPT4H1.

Genes
109291765: C-C chemokine receptor type 5-like [K04180]
109291767: C-C chemokine receptor type 2-like [K04180]
CXCR4 (109301354): C-X-C chemokine receptor type 4 [K04189]
CD4 (109304868): T-cell surface glycoprotein CD4 [K06454]
MAP1A (109288385): microtubule-associated protein 1A [K10429]
MAP1S (109294718): microtubule-associated protein 1S [K10429]
MAP1B (109297689): microtubule-associated protein 1B [K10429]
BICD2 (109289113): protein bicaudal [K18739]
homolog: 2 isoform X1 [K18739]
BICD1 (109296196): protein bicaudal [K18739]
SAMHD1 (109294627): deoxynucleoside triphosphate triphosphohydrolase SAMHD1 isoform X1 [K22544; EC 3.1.5.-]
PSIP1 (109297634): PC4 and SFRS1-interacting protein isoform X1 [K25057]
PIN1 (109294990): peptidyl-prolyl cis-trans isomerase NIMA-interacting 1 [K09578; EC 5.2.1.8]
SMARCB1 (109290416): SWI/SNF-related matrix-associated actin-dependent regulator of chromatin subfamily [K11648]
CPSF6 (109296368): cleavage and polyadenylation specificity factor subunit 6 [K14398]
TNPO3 (109292287): transportin-3 isoform X1 [K15436]
109302322: LOW QUALITY PROTEIN: interferon-induced GTP-binding protein Mx1-like [K14754]
109302323: LOW QUALITY PROTEIN: interferon-induced GTP-binding protein Mx1-like [K14754]
109302864: interferon-induced GTP-binding protein Mx1-like isoform X1 [K14754]
NUP153 (109301630): nuclear pore complex protein Nup153 isoform X1 [K14296]
CREBBP (109290785): CREB-binding protein [K04498; EC 2.3.1.48]
EP300 (109295956): histone acetyltransferase p300 isoform X1 [K04498; EC 2.3.1.48]
KAT2A (109289153): histone acetyltransferase KAT2A [K06062; EC 2.3.1.48]
KAT2B (109291672): histone acetyltransferase KAT2B [K06062; EC 2.3.1.48]
MDFIC (109295610): myoD family inhibitor domain-containing protein [K27688]
CDK9 (109292905): cyclin-dependent kinase 9 [K02211; EC 2.7.11.22, 2.7.11.23]
CCNT2 (109301364): cyclin-T2 isoform X1 [K15188]
AFF4 (109289985): AF4/FMR2 family member 4 [K15185]
ELL (109294726): RNA polymerase II elongation factor ELL [K15183]
ELL2 (109298044): RNA polymerase II elongation factor ELL2 [K15183]
MLLT1 (109294687): protein ENL [K15187]
MLLT3 (109297614): protein AF-9 isoform X1 [K15187]
NELFA (109303941): negative elongation factor [K15179]
NELFB (109292858): negative elongation factor [K15180]
NELFCD (109292637): negative elongation factor C/D isoform X1 [K15181]
SUPT4H1 (109290362): transcription elongation factor SPT4 [K15171]
XPO1 (109296965): exportin-1 isoform X1 [K14290]
RAN (109290487): GTP-binding nuclear protein Ran [K07936]
SERINC3 (109292425): serine incorporator 3 [K25661]
SERINC5 (109298120): serine incorporator 5 [K25655]
TSG101 (109299147): tumor susceptibility gene 101 protein [K12183]
CHMP6 (109295868): charged multivesicular body protein 6 [K12195]
CHMP4B (109294643): charged multivesicular body protein 4b isoform X1 [K12194]
PDCD6IP (109291811): programmed cell death 6-interacting protein isoform X1 [K12200]
VPS4A (109289364): vacuolar protein sorting-associated protein 4A [K12196]
VPS4B (109300880): vacuolar protein sorting-associated protein 4B [K12196]
